D-tagatose 6-phosphate degradation in Paenibacillus tianmuensis

Class: Carbohydrate metabolism. Proteins placed by automatic annotation (unreviewed entries).

Sub-pathway: D-glyceraldehyde 3-phosphate and glycerone phosphate from D-tagatose 6-phosphate
Step 1 of 2: tagatose-6-phosphate kinase (EC 2.7.1.144). Genes: SAMN04487970_100434 (A0A1G4PTY1), rbsK (SAMN04487970_105220, A0A1G4TH85)
  D-tagatofuranose 6-phosphate + ATP = D-tagatofuranose 1,6-bisphosphate + ADP + H(+) [RHEA:12420]
